Phospholipid metabolism in Humisphaera borealis

Class: Lipid metabolism. Proteins placed by automatic annotation (unreviewed entries).

Member: acyl phosphate:glycerol-3-phosphate acyltransferase (EC 2.3.1.275). Genes: plsY (IPV69_15480, A0A7M2WQF8)
  an acyl phosphate + sn-glycerol 3-phosphate = a 1-acyl-sn-glycero-3-phosphate + phosphate [RHEA:34075]
Member: phosphate acyltransferase (EC 2.3.1.274). Genes: plsX (IPV69_19110, A0A7M2WU66)
  a fatty acyl-[ACP] + phosphate = an acyl phosphate + holo-[ACP] [RHEA:42292]
